Spliceosome - Larimichthys crocea (large yellow croaker)
KEGG pathway lco03040
Organism: Larimichthys crocea (large yellow croaker) (Eukaryotes > Animals > Fishes > other Teleostei)
The steps and any description are KEGG's general ones. This genome's genes are matched to them by orthology.
Class: Genetic Information Processing > Transcription

Genes
hspa1b (104926754): heat shock 70 kDa protein [K03283]
hspa8b (104928941): heat shock cognate 71 kDa protein [K03283]
hsc70 (104932369): heat shock cognate 71 kDa protein [K03283]
104935111: heat shock cognate 70 kDa protein [K03283]
104938643: heat shock 70 kDa protein 1 [K03283]
snw1 (104926953): SNW domain-containing protein 1 [K06063]
ppie (104919330): peptidyl-prolyl cis-trans isomerase E [K09564; EC 5.2.1.8]
ppih (104926414): peptidyl-prolyl cis-trans isomerase H [K09567; EC 5.2.1.8]
prpf19 (104933262): pre-mRNA-processing factor 19 [K10599; EC 2.3.2.27]
snrpb (104933132): small nuclear ribonucleoprotein B and B' [K11086]
snrpd1 (104937170): small nuclear ribonucleoprotein D1 [K11087]
snrpd3l (104934786): small nuclear ribonucleoprotein D3 [K11088]
snrpa (104931354): U1 small nuclear ribonucleoprotein A [K11091]
snrnp70 (104938544): U1 small nuclear ribonucleoprotein 70kDa [K11093]
snrpb2 (104918546): U2 small nuclear ribonucleoprotein B'' [K11094]
snrpc (104928315): U1 small nuclear ribonucleoprotein C [K11095]
snrpd2 (104921123): small nuclear ribonucleoprotein D2 [K11096]
snrpe (104923624): small nuclear ribonucleoprotein E [K11097]
snrpf (104937391): small nuclear ribonucleoprotein F [K11098]
snrpg (104933742): small nuclear ribonucleoprotein G [K11099]
sart1 (104936948): U4/U6.U5 tri-snRNP-associated protein 1 [K11984]
lsm2 (104925825): U6 snRNA-associated Sm-like protein LSm2 [K12621]
lsm3 (104936091): U6 snRNA-associated Sm-like protein LSm3 [K12622]
lsm4 (104930913): U6 snRNA-associated Sm-like protein LSm4 [K12623]
lsm5 (104937801): U6 snRNA-associated Sm-like protein LSm5 [K12624]
lsm6 (104917891): U6 snRNA-associated Sm-like protein LSm6 [K12625]
104937372: U4/U6 small nuclear ribonucleoprotein PRP4 [K12662]
ppil1 (104931337): peptidyl-prolyl cis-trans isomerase-like 1 [K12733; EC 5.2.1.8]
hnrnpa3 (104924429): heterogeneous nuclear ribonucleoprotein A1/A3 [K12741]
hnrnpa1b (104932175): heterogeneous nuclear ribonucleoprotein A1/A3 [K12741]
ddx46 (104924309): probable ATP-dependent RNA helicase DDX46 isoform X2 [K12811; EC 5.6.2.7]
ddx39b (104931065): spliceosome RNA helicase DDX39B isoform X1 [K12812; EC 5.6.2.7]
dhx16 (104935035): pre-mRNA-splicing factor ATP-dependent RNA helicase DHX16 [K12813; EC 5.6.2.6]
dhx38 (104919467): pre-mRNA-splicing factor ATP-dependent RNA helicase PRP16 isoform X1 [K12815; EC 5.6.2.6]
cdc40 (104922003): pre-mRNA-processing factor 17 [K12816]
prpf18 (104940470): pre-mRNA-splicing factor 18 [K12817]
104929212: ATP-dependent RNA helicase DHX8 [K12818; EC 5.6.2.6]
104929213: ATP-dependent RNA helicase DHX8 isoform X1 [K12818; EC 5.6.2.6]
slu7 (104938510): pre-mRNA-processing factor SLU7 [K12819]
dhx15 (104921315): pre-mRNA-splicing factor ATP-dependent RNA helicase DHX15 isoform X1 [K12820; EC 5.6.2.6]
104930207: pre-mRNA-splicing factor ATP-dependent RNA helicase DHX15 isoform X2 [K12820; EC 5.6.2.6]
prpf40a (104919014): pre-mRNA-processing factor 40 [K12821]
rbm25a (104935426): RNA-binding protein 25 isoform X1 [K12822]
104932972: probable ATP-dependent RNA helicase DDX5 [K12823; EC 5.6.2.7]
ddx5 (104938974): probable ATP-dependent RNA helicase DDX5 isoform X1 [K12823; EC 5.6.2.7]
tcerg1 (104937467): transcription elongation regulator 1 [K12824]
sf3a1 (104933657): splicing factor 3A subunit 1 [K12825]
sf3a2 (104929654): splicing factor 3A subunit 2 [K12826]
sf3a3 (104936688): splicing factor 3A subunit 3 [K12827]
sf3b1 (104932521): splicing factor 3B subunit 1 isoform X1 [K12828]
sf3b2 (104932303): splicing factor 3B subunit 2 [K12829]
sf3b3 (104929129): splicing factor 3B subunit 3 [K12830]
sf3b4 (104931626): splicing factor 3B subunit 4 [K12831]
sf3b5 (104931110): splicing factor 3B subunit 5 [K12832]
sf3b6 (104927076): pre-mRNA branch site protein p14 [K12833]
phf5a (104918887): PHD finger-like domain-containing protein 5A [K12834]
ddx42 (104930219): ATP-dependent RNA helicase DDX42 isoform X1 [K12835; EC 5.6.2.7]
u2af2a (104929788): splicing factor U2AF 65 kDa subunit [K12837]
104933988: splicing factor U2AF 65 kDa subunit [K12837]
puf60b (104933491): poly(U)-binding-splicing factor PUF60 [K12838]
smndc1 (104929500): survival of motor neuron-related-splicing factor 30 [K12839]
rbm17 (104933239): splicing factor 45 [K12840]
cherp (104927274): calcium homeostasis endoplasmic reticulum protein [K12841]
zgc:163098 (104935300): U2-associated protein SR140 [K12842]
u2surp (104937326): U2-associated protein SR140 [K12842]
prpf3 (104934673): U4/U6 small nuclear ribonucleoprotein PRP3 [K12843]
prpf31 (104929728): U4/U6 small nuclear ribonucleoprotein PRP31 [K12844]
snu13 (104918064): U4/U6 small nuclear ribonucleoprotein SNU13 [K12845]
snrnp27 (104924979): U4/U6.U5 tri-snRNP-associated protein 3 [K12846]
usp39 (104920310): U4/U6.U5 tri-snRNP-associated protein 2 [K12847]
zmat2 (104936854): U4/U6.U5 tri-snRNP component SNU23 [K12848]
prpf38a (104936063): pre-mRNA-splicing factor 38A [K12849]
prpf38b (104924831): pre-mRNA-splicing factor 38B [K12850]
eftud2 (104926302): 116 kDa U5 small nuclear ribonucleoprotein component [K12852]
snrnp200 (104939970): U5 small nuclear ribonucleoprotein 200 kDa helicase [K12854; EC 5.6.2.6]
prpf6 (104935768): pre-mRNA-processing factor 6 [K12855]
prpf8 (104922847): pre-mRNA-processing factor 8 [K12856]
snrnp40 (104922079): Prp8 binding protein [K12857]
ddx23 (104919642): probable ATP-dependent RNA helicase DDX23 [K12858; EC 5.6.2.7]
txnl4a (104934656): U5 snRNP protein, DIM1 family [K12859]
cdc5l (104935682): pre-mRNA-splicing factor CDC5/CEF1 [K12860]
bcas2 (104919505): pre-mRNA-splicing factor SPF27 [K12861]
plrg1 (104917855): pleiotropic regulator 1 [K12862]
cwc15 (104919736): protein CWC15 [K12863]
ctnnbl1 (104929153): beta-catenin-like protein 1 [K12864]
pqbp1 (104932127): polyglutamine-binding protein 1 [K12865]
wbp11 (104931369): WW domain-binding protein 11 [K12866]
xab2 (104918567): pre-mRNA-splicing factor SYF1 [K12867]
syf2 (104919318): pre-mRNA-splicing factor SYF2 [K12868]
crnkl1 (104928530): crooked neck-like protein 1 [K12869]
isy1 (104936043): pre-mRNA-splicing factor ISY1 [K12870]
ccdc12 (104940334): coiled-coil domain-containing protein 12 [K12871]
rbm22 (104927061): pre-mRNA-splicing factor RBM22/SLT11 [K12872]
bud31 (104932068): bud site selection protein 31 [K12873]
aqr (104922412): intron-binding protein aquarius [K12874]
acin1a (104927977): apoptotic chromatin condensation inducer in the nucleus [K12875]
acin1b (104932906): apoptotic chromatin condensation inducer in the nucleus [K12875]
rbm8a (104933365): RNA-binding protein 8A isoform X1 [K12876]
magoh (104921747): protein mago nashi homolog [K12877]
thoc1 (104917745): THO complex subunit 1 [K12878]
thoc2 (104919729): THO complex subunit 2 [K12879]
thoc3 (104937725): THO complex subunit 3 [K12880]
104920400: aly/REF export factor 2 isoform X1 [K12881]
alyref (104929524): THO complex subunit 4 [K12881]
ncbp1 (104938071): nuclear cap-binding protein subunit 1 [K12882]
ncbp2 (104938011): nuclear cap-binding protein subunit 2 [K12883]
rbmx (104917992): heterogeneous nuclear ribonucleoprotein G [K12885]
hnrnpk (104920338): heterogeneous nuclear ribonucleoprotein K [K12886]
hnrpkl (104922479): heterogeneous nuclear ribonucleoprotein K [K12886]
hnrnpm (104920240): heterogeneous nuclear ribonucleoprotein M [K12887]
hnrnpub (104927084): heterogeneous nuclear ribonucleoprotein U [K12888]
srsf3a (104931355): serine/arginine-rich splicing factor 3 [K12892]
srsf3b (104939261): serine/arginine-rich splicing factor 3 [K12892]
srsf5b (104926709): serine/arginine-rich splicing factor 5 [K12893]
srsf7a (104927496): serine/arginine-rich splicing factor 7 [K12896]
tra2b (104919018): transformer-2 protein homolog beta isoform X1 [K12897]
tra2a (104922830): transformer-2 protein homolog alpha isoform X1 [K12897]
109137090: transformer-2 protein homolog alpha-like isoform X2 [K12897]
srsf10b (104924394): serine/arginine-rich splicing factor 10 isoform X1 [K12900]
srsf10a (104924717): serine/arginine-rich splicing factor 10 isoform X2 [K12900]
eif4a3 (104935431): eukaryotic initiation factor 4A-III [K13025; EC 5.6.2.7]
sf1 (104935670): splicing factor 1 [K13095]
taf15 (104924159): RNA-binding protein FUS [K13098]
fus (109142515): RNA-binding protein FUS [K13098]
gpkow (104932128): G patch domain and KOW motifs-containing protein [K13101]
bud13 (104929935): pre-mRNA-splicing factor CWC26 [K13106]
rbmx2 (104932857): RNA-binding motif protein, X-linked 2 [K13107]
snip1 (104919582): smad nuclear-interacting protein 1 [K13108]
thoc5 (104921223): THO complex subunit 5 [K13174]
thoc6 (104936297): THO complex subunit 6 [K13175]
thoc7 (104924127): THO complex subunit 7 [K13176]
113746191: U2 spliceosomal RNA [K14277]
113744932: U5 spliceosomal RNA [K14279]
113747369: U5 spliceosomal RNA [K14279]
113747930: U5 spliceosomal RNA [K14279]
casc3 (104937770): protein CASC3 [K14323]
srsf9 (104924616): serine/arginine-rich splicing factor 9 [K21123]
cwc25 (104920388): pre-mRNA-splicing factor CWC25 [K28450]
yju2 (104933779): splicing factor YJU2 [K28527]
